Betaine biosynthesis via choline pathway in Lautropia mirabilis ATCC 51599

Class: Amine and polyamine biosynthesis. Proteins placed by automatic annotation (unreviewed entries).

Sub-pathway: betaine aldehyde from choline (cytochrome c reductase route)
Step 1 of 1: choline dehydrogenase (EC 1.1.99.1). Genes: betA (HMPREF0551_2087, E7RZH8)
  choline + A = betaine aldehyde + AH2 [RHEA:17433]

Sub-pathway: betaine from betaine aldehyde
Step 1 of 1: betaine-aldehyde dehydrogenase (EC 1.2.1.8). Genes: betB (HMPREF0551_2086, E7RZH7)
  betaine aldehyde + NAD(+) + H2O = glycine betaine + NADH + 2 H(+) [RHEA:15305]
  betaine aldehyde + NADP(+) + H2O = glycine betaine + NADPH + 2 H(+) [RHEA:30067]
